Organism: Gordonia namibiensis NBRC 108229. Proteins placed by automatic annotation (unreviewed entries).

Sub-pathway: 5-phospho-alpha-D-ribose 1-diphosphate from D-ribose 5-phosphate (route I)
Step 1 of 1: ribose-phosphate diphosphokinase (EC 2.7.6.1). Genes: prs (GONAM_24_00100, K6VYC0)
  D-ribose 5-phosphate + ATP = 5-phospho-alpha-D-ribose 1-diphosphate + AMP + H(+) [RHEA:15609]

Pathway: 5-phospho-alpha-D-ribose 1-diphosphate biosynthesis (metabolic intermediate biosynthesis) in Gordonia namibiensis NBRC 108229.
